Organism: Oryza sativa Japonica Group
Source: MapMan bin assignment (MapMan store resource 541)

Genes assigned to this bin (1):
- LOC4342372 (U4/U6 small nuclear ribonucleoprotein Prp31 homolog)

MapMan bin: RNA processing > pre-RNA splicing > U2-type-intron-specific major spliceosome > U4/U6 small nuclear ribonucleoprotein particle (snRNP) > protein factor (PRPF31)
Identifier: 16.1.1.3.3
Parent bin: RNA processing > pre-RNA splicing > U2-type-intron-specific major spliceosome > U4/U6 small nuclear ribonucleoprotein particle (snRNP)
